Fatty acid degradation - Weissella ceti WS74
KEGG pathway wct00071
Organism: Weissella ceti WS74 (Prokaryotes > Bacteria > Bacilli > Weissella)
Genes are placed on KEGG's reference pathway by orthology. The organism may not use every step.
Class: Metabolism > Lipid metabolism

Reactions
3-Oxohexanoyl-CoA <=> Butanoyl-CoA + Acetyl-CoA. Acetyl-CoA + Butanoyl-CoA <=> CoA + 3-Oxohexanoyl-CoA (R01177, EC 2.3.1.9). Catalysed by acetyl-CoA C-acetyltransferase: WS74_0646.
Acetoacetyl-CoA <=> Acetyl-CoA. 2 Acetyl-CoA <=> CoA + Acetoacetyl-CoA (R00238, EC 2.3.1.9). Catalysed by acetyl-CoA C-acetyltransferase: WS74_0646.
Primary alcohol <=> Aldehyde. Primary alcohol + NAD+ <=> Aldehyde + NADH + H+ (R00623, EC 1.1.1.1). Catalysed by acetaldehyde dehydrogenase / alcohol dehydrogenase: WS74_1233; alcohol dehydrogenase, propanol-preferring: WS74_0039.
